Chorismate biosynthesis in Prunus persica

Class: Metabolic intermediate biosynthesis. Proteins placed by automatic annotation (unreviewed entries).

Sub-pathway: chorismate from D-erythrose 4-phosphate and phosphoenolpyruvate
Step 1 of 7: 3-deoxy-7-phosphoheptulonate synthase (EC 2.5.1.54). Genes: PRUPE_8G064200 (M5VX27), PRUPE_6G191200 (M5W7E7), PRUPE_5G055000 (M5WWC2), PRUPE_1G521200 (A0A251RGU3)
  D-erythrose 4-phosphate + phosphoenolpyruvate + H2O = 7-phospho-2-dehydro-3-deoxy-D-arabino-heptonate + phosphate [RHEA:14717]
Step 5 of 7: shikimate kinase (EC 2.7.1.71). Genes: PRUPE_6G172800 (M5W0C8)
  shikimate + ATP = 3-phosphoshikimate + ADP + H(+) [RHEA:13121]
Step 6 of 7: 3-phosphoshikimate 1-carboxyvinyltransferase (EC 2.5.1.19). Genes: PRUPE_2G143700 (M5X3W8)
  3-phosphoshikimate + phosphoenolpyruvate = 5-O-(1-carboxyvinyl)-3-phosphoshikimate + phosphate [RHEA:21256]
Step 7 of 7: chorismate synthase (EC 4.2.3.5). Genes: PRUPE_2G214400 (M5XCG9)
  5-O-(1-carboxyvinyl)-3-phosphoshikimate = chorismate + phosphate [RHEA:21020]

Not placed at a step:
Other members. Genes: PRUPE_6G166200 (M5WAF1), PRUPE_6G166100 (A0A251NRG5), PRUPE_6G334000 (A0A251NZB1)
